A KEGG organism pathway
Organism: Hoskinsella hominis (Prokaryotes > Bacteria > other Bacillota > Hoskinsella)
Derived from the reference map by orthology, which does not show that the pathway is active here.

[Reaction sequence 1 (genes listed for only part of it)]
Step 1: D-Glucose 1-phosphate => UDP-glucose. UTP + D-Glucose 1-phosphate <=> Diphosphate + UDP-glucose (R00289, EC 2.7.7.9). Catalysed by UTP--glucose-1-phosphate uridylyltransferase: galU (H9Q80_01770).
Step 2: UDP-glucose => Amylose. Reaction R00292. No gene is listed for this step.
Step 3: From the substrate of step 1: D-Glucose 1-phosphate => ADP-glucose. ATP + D-Glucose 1-phosphate <=> Diphosphate + ADP-glucose (R00948, EC 2.7.7.27). Catalysed by glucose-1-phosphate adenylyltransferase: glgD (H9Q80_01250), H9Q80_01255.
Step 4: ADP-glucose => Amylose. ADP-glucose + Amylose <=> ADP + Amylose (R02421, EC 2.4.1.21). Catalysed by starch synthase: glgA (H9Q80_01245).
Step 5: Amylose <=> Starch (R02110, EC 2.4.1.18). Catalysed by 1,4-alpha-glucan branching enzyme: glgB (H9Q80_00620).

[Reaction sequence 2]
Step 1: Starch => D-Glucose 1-phosphate. Starch + Orthophosphate <=> Amylose + D-Glucose 1-phosphate (R02111, EC 2.4.1.1). Catalysed by glycogen phosphorylase: H9Q80_00425, glgP (H9Q80_13335); 4-alpha-glucanotransferase: malQ (H9Q80_13340).
Step 2: D-Glucose 1-phosphate <=> D-Glucose 6-phosphate (R08639, EC 5.4.2.2). Catalysed by phosphoglucomutase: H9Q80_00680.

[Further reactions]
* D-Glucose => D-Glucose 6-phosphate. ATP + D-Glucose <=> ADP + D-Glucose 6-phosphate (R00299, EC 2.7.1.2). Catalysed by glucokinase: H9Q80_15125.
* alpha,alpha'-Trehalose 6-phosphate => D-Glucose + D-Glucose 6-phosphate. H2O + alpha,alpha'-Trehalose 6-phosphate <=> D-Glucose + D-Glucose 6-phosphate (R00837, EC 3.2.1.122, 3.2.1.93). Catalysed by trehalose-6-phosphate hydrolase: treC (H9Q80_14490); maltose-6'-phosphate glucosidase: H9Q80_05785, H9Q80_05865, H9Q80_07595, H9Q80_07850.
* alpha,alpha-Trehalose => alpha,alpha'-Trehalose 6-phosphate. alpha,alpha-Trehalose + Protein N(pi)-phospho-L-histidine <=> alpha,alpha'-Trehalose 6-phosphate + Protein histidine (R02780, EC 2.7.1.201). Catalysed by sugar PTS system EIIA component: H9Q80_05310, H9Q80_05870, H9Q80_07410, H9Q80_14475, H9Q80_15670; trehalose PTS system EIIBC or EIIBCA component: treB (H9Q80_07615), treP (H9Q80_14485).
* Cellobiose => 6-Phospho-beta-D-glucosyl-(1,4)-D-glucose. Protein N(pi)-phospho-L-histidine + Cellobiose <=> Protein histidine + 6-Phospho-beta-D-glucosyl-(1,4)-D-glucose (R11172, EC 2.7.1.205). Catalysed by cellobiose PTS system EIIA component: H9Q80_00645, H9Q80_04635, H9Q80_05130, H9Q80_05235, H9Q80_06405, H9Q80_07370, H9Q80_09275, H9Q80_09315, H9Q80_09425, H9Q80_11200, H9Q80_12670; cellobiose PTS system EIIB component: H9Q80_00655, H9Q80_04625, H9Q80_05140, H9Q80_05225, H9Q80_06395, H9Q80_09195, H9Q80_09280, H9Q80_09320, H9Q80_09430, H9Q80_11195, H9Q80_12660; cellobiose PTS system EIIC component: H9Q80_00650, H9Q80_01615, celB (H9Q80_04645), H9Q80_05135, H9Q80_05220, H9Q80_05920, H9Q80_05995, H9Q80_09190, H9Q80_09325, H9Q80_09525, H9Q80_12665.
* 6-Phospho-beta-D-glucosyl-(1,4)-D-glucose => D-Glucose 6-phosphate + D-Glucose. 6-Phospho-beta-D-glucosyl-(1,4)-D-glucose + H2O <=> D-Glucose + D-Glucose 6-phosphate (R00839, EC 3.2.1.86). Catalysed by 6-phospho-beta-glucosidase: H9Q80_00630, H9Q80_00640, H9Q80_01225, H9Q80_01605, H9Q80_02930, H9Q80_03035, H9Q80_04600, H9Q80_04650, H9Q80_04745, H9Q80_05125, ascB (H9Q80_05195), H9Q80_05285, H9Q80_05290, H9Q80_05975, H9Q80_05990, H9Q80_06410, H9Q80_06890, H9Q80_07925, ascB (H9Q80_09540), ascB (H9Q80_10260), H9Q80_10955, ascB (H9Q80_12770), H9Q80_12800, H9Q80_12945, H9Q80_12995, H9Q80_15505, H9Q80_15510, H9Q80_16800.
* Starch <=> Dextrin + Maltose (R02112, EC 3.2.1.1). Catalysed by alpha-amylase: H9Q80_12040.
* Maltose => D-Glucose. Maltose + H2O <=> 2 D-Glucose (R00028, EC 3.2.1.20). Catalysed by alpha-glucosidase: H9Q80_00890, H9Q80_09560.
* Maltose => Maltose 6'-phosphate. Protein N(pi)-phospho-L-histidine + Maltose <=> Protein histidine + Maltose 6'-phosphate (R04111, EC 2.7.1.208). Catalysed by alpha-glucoside PTS system EIICB component: H9Q80_04925, H9Q80_05855, H9Q80_07600, H9Q80_07855; sugar PTS system EIIA component: H9Q80_05310, H9Q80_05870, H9Q80_07410, H9Q80_14475, H9Q80_15670; maltose/glucose PTS system EIICB component: H9Q80_15660.
* Maltose 6'-phosphate => D-Glucose + D-Glucose 6-phosphate. H2O + Maltose 6'-phosphate <=> D-Glucose + D-Glucose 6-phosphate (R00838, EC 3.2.1.122). Catalysed by maltose-6'-phosphate glucosidase: H9Q80_05785, H9Q80_05865, H9Q80_07595, H9Q80_07850.
* Maltose => D-Glucose + Amylose. Amylose + n D-Glucose <=> n Maltose (R05196, EC 2.4.1.25). Catalysed by 4-alpha-glucanotransferase: malQ.
* Maltodextrin => Maltose. Maltodextrin + H2O <=> Maltose (R11262, EC 3.2.1.1). Catalysed by alpha-amylase: H9Q80_12040.
* Sucrose => D-Glucose + D-Fructose. Sucrose + H2O <=> D-Fructose + D-Glucose (R00801, EC 3.2.1.20). Catalysed by alpha-glucosidase: H9Q80_00890, H9Q80_09560.
* D-Fructose => D-Fructose 6-phosphate. ATP + D-Fructose <=> ADP + D-Fructose 6-phosphate (R00760, EC 2.7.1.4). Catalysed by fructokinase: H9Q80_12355.
* Sucrose => Sucrose 6-phosphate. Sucrose + Protein N(pi)-phospho-L-histidine <=> Sucrose 6-phosphate + Protein histidine (R00811, EC 2.7.1.211). Catalysed by sucrose PTS system EIIBCA or EIIBC component: H9Q80_00725, H9Q80_00885, H9Q80_07910, H9Q80_08025, H9Q80_12345.

The pathway described above: Starch and sucrose metabolism - Hoskinsella hominis
KEGG pathway ehn00500
Class: Metabolism > Carbohydrate metabolism

[Modules complete in this genome]
* Glycogen biosynthesis, glucose-1P => glycogen/starch (M00854)
